RNA biosynthesis > RNA polymerase II-dependent transcription > transcription co-activation > TAF module shared with SAGA/TFIId complexes
Punica granatum, MapMan bin assignment (PLAZA 5.0)

Identifier: 15.3.4.1
Parent bin: RNA biosynthesis > RNA polymerase II-dependent transcription > transcription co-activation
Child terms with annotated genes: RNA biosynthesis > RNA polymerase II-dependent transcription > transcription co-activation > TAF module shared with SAGA/TFIId complexes > component TAF5 (1); RNA biosynthesis > RNA polymerase II-dependent transcription > transcription co-activation > TAF module shared with SAGA/TFIId complexes > component TAF6 (2); RNA biosynthesis > RNA polymerase II-dependent transcription > transcription co-activation > TAF module shared with SAGA/TFIId complexes > component TAF9 (2); RNA biosynthesis > RNA polymerase II-dependent transcription > transcription co-activation > TAF module shared with SAGA/TFIId complexes > component TAF10 (1); RNA biosynthesis > RNA polymerase II-dependent transcription > transcription co-activation > TAF module shared with SAGA/TFIId complexes > component TAF12 (2)

RNA biosynthesis > RNA polymerase II-dependent transcription > transcription co-activation > TAF module shared with SAGA/TFIId complexes > component TAF5 (1):
PGR042G1415

RNA biosynthesis > RNA polymerase II-dependent transcription > transcription co-activation > TAF module shared with SAGA/TFIId complexes > component TAF6 (2):
PGR083G1700, PGR142G0662

RNA biosynthesis > RNA polymerase II-dependent transcription > transcription co-activation > TAF module shared with SAGA/TFIId complexes > component TAF9 (2):
- PGR042G1688
- PGR031G1684

RNA biosynthesis > RNA polymerase II-dependent transcription > transcription co-activation > TAF module shared with SAGA/TFIId complexes > component TAF10 (1):
PGR044G1228

RNA biosynthesis > RNA polymerase II-dependent transcription > transcription co-activation > TAF module shared with SAGA/TFIId complexes > component TAF12 (2):
- PGR142G0490
- PGR119G0909
